Organism: Fragaria vesca
Source: MapMan bin assignment (PLAZA 5.0)

1-aminocyclopropane-1-carboxylate (ACC) synthase (7):
FvH4_5g03160 FvH4_3g04180 FvH4_1g18490 FvH4_3g03480 FvH4_1g06950 FvH4_7g15310 FvH4_2g32470

1-aminocyclopropane-1-carboxylate (ACC) oxidase (5):
FvH4_1g07181, FvH4_1g07190, FvH4_2g27800, FvH4_3g01280, FvH4_6g42090

Regulatory substrate adaptor of CUL3-BTB E3 ubiquitin ligase (3):
FvH4_3g39300, FvH4_6g10980, FvH4_2g23020

MapMan bin: Phytohormone action > ethylene > biosynthesis
Identifier: 11.5.1
Parent bin: Phytohormone action > ethylene
Child terms with annotated genes: Phytohormone action > ethylene > biosynthesis > 1-aminocyclopropane-1-carboxylate (ACC) synthase (7); Phytohormone action > ethylene > biosynthesis > 1-aminocyclopropane-1-carboxylate (ACC) oxidase (5); Phytohormone action > ethylene > biosynthesis > regulatory substrate adaptor of CUL3-BTB E3 ubiquitin ligase (ETO) (3)
